Target: Slc66a1
Organism: Mus musculus (translated from human by orthology)
Identifier: Q8C4N4
Protein name: Lysosomal amino acid transporter 1 homolog

Regulation collected from pathway and interaction resources:
- Esr2 (Estrogen receptor beta) regulates transcription of Slc66a1 [PAZAR; PMID 21235772]